Mismatch repair - Citrobacter sp. TSA-1
KEGG pathway cib03430
Organism: Citrobacter sp. TSA-1 (Prokaryotes > Bacteria > Enterobacteria > Citrobacter)
Projected from a reference pathway through KEGG orthologs, so not all of it need apply to this organism.
Class: Genetic Information Processing > Replication and repair

## Genes
* sbcB (HF677_009260): exodeoxyribonuclease I [K01141; EC 3.1.11.1]
* ligB (HF677_000415): NAD-dependent DNA ligase LigB [K01972; EC 6.5.1.2]
* ligA (HF677_006945): NAD-dependent DNA ligase LigA [K01972; EC 6.5.1.2]
* dnaE (HF677_019020): DNA polymerase III subunit alpha [K02337; EC 2.7.7.7]
* dnaN (HF677_000010): DNA polymerase III subunit beta [K02338; EC 2.7.7.7]
* holC (HF677_020580): DNA polymerase III subunit chi [K02339; EC 2.7.7.7]
* holA (HF677_016655): DNA polymerase III subunit delta [K02340; EC 2.7.7.7]
* holB (HF677_014450): DNA polymerase III subunit delta' [K02341; EC 2.7.7.7]
* dnaQ (HF677_018860): DNA polymerase III subunit epsilon [K02342; EC 2.7.7.7]
* dnaX (HF677_017510): DNA polymerase III subunit gamma/tau [K02343; EC 2.7.7.7]
* holD (HF677_020115): DNA polymerase III subunit psi [K02344; EC 2.7.7.7]
* HF677_013735: DNA polymerase III subunit theta [K02345; EC 2.7.7.7]
* HF677_024125: DNA polymerase III subunit theta [K02345; EC 2.7.7.7]
* ssb1 (HF677_021995): single-stranded DNA-binding protein SSB1 [K03111]
* mutS (HF677_004940): DNA mismatch repair protein MutS [K03555]
* mutL (HF677_021090): DNA mismatch repair endonuclease MutL [K03572]
* mutH (HF677_004425): DNA mismatch repair endonuclease MutH [K03573]
* xseA (HF677_006535): exodeoxyribonuclease VII large subunit [K03601; EC 3.1.11.6]
* xseB (HF677_017820): exodeoxyribonuclease VII small subunit [K03602; EC 3.1.11.6]
* uvrD (HF677_024500): DNA helicase II [K03657; EC 5.6.2.4]
* dam (HF677_001550): adenine-specific DNA-methyltransferase [K06223; EC 2.1.1.72]
* HF677_008780: Dam family site-specific DNA-(adenine-N6)-methyltransferase [K06223; EC 2.1.1.72]
* recJ (HF677_004175): single-stranded-DNA-specific exonuclease RecJ [K07462; EC 3.1.-.-]
* exoX (HF677_013745): exodeoxyribonuclease X [K10857; EC 3.1.11.-]
